One subsystem of ecModel_batch (Yeast-Species-GEMs, ec_Eremothecium_sinecaudum_GEM), a genome-scale metabolic model of Eremothecium sinecaudum: 12 reactions and 11 genes.

1. acid phosphatase (secreted), EC 3.1.3.2
   FMN + H2O => phosphate + riboflavin  (extracellular)
   Genes: PHO11 or PHO3 or PHO12

2. GTP cyclohydrolase II, EC 3.5.4.25
   GTP + 3 H2O => 2,5-diamino-4-hydroxy-6-(5-phosphoribosylamino)pyrimidine + diphosphate + formate + 2 H+  (cytoplasm)
   Genes: RIB1

3. 2,5-diamino-6-ribosylamino-4(3H)-pyrimidinone 5'-phosphate reductase (NADPH), EC 1.1.1.302
   2,5-diamino-4-hydroxy-6-(5-phosphoribosylamino)pyrimidine + H+ + NADPH => 2,5-diamino-6-(5-phosphono)ribitylamino-4(3H)-pyrimidinone + NADP(+)  (cytoplasm)
   Genes: RIB7

4. 2,5-diamino-6-ribitylamino-4(3H)-pyrimidinone 5'-phosphate deaminase, EC 3.5.4.26, 5.4.99.28
   2,5-diamino-6-(5-phosphono)ribitylamino-4(3H)-pyrimidinone + H+ + H2O => 5-amino-6-(5-phosphoribitylamino)uracil + ammonium  (cytoplasm)
   Genes: AW171_hschr74141

5. riboflavin kinase, EC 2.7.1.26
   ATP + riboflavin => ADP + FMN + H+  (mitochondrion)
   Genes: FMN1

6. thiamin diphosphatase, EC 3.1.3.2
   2 H2O + TDP => H+ + 2 phosphate + thiamine  (extracellular)
   Genes: PHO3

7. thiamin phosphatase, EC 3.1.3.2
   H2O + TMP => phosphate + thiamine  (extracellular)
   Genes: PHO3

8. 3,4-dihydroxy-2-butanone-4-phosphate synthase (No1)
   D-ribulose 5-phosphate + 3.9683e-05 prot_A0A109UVV0 => 2-hydroxy-3-oxobutyl phosphate + formate + H+  (cytoplasm)
   Genes: RIB3

9. riboflavin synthase (No1)
   2-hydroxy-3-oxobutyl phosphate + 5-amino-6-(D-ribitylamino)uracil + 0.003655 prot_A0A0X8HTA7 => 6,7-dimethyl-8-(1-D-ribityl)lumazine + 2 H2O + phosphate  (cytoplasm)
   Genes: RIB4

10. riboflavin synthase, EC 2.5.1.9
   2 6,7-dimethyl-8-(1-D-ribityl)lumazine => 5-amino-6-(D-ribitylamino)uracil + riboflavin  (cytoplasm)
   Genes: RIB5

11. riboflavin kinase, EC 2.7.1.26
   ATP + riboflavin => ADP + FMN + H+  (cytoplasm)
   Genes: FMN1

12. FMN adenylyltransferase, EC 2.7.7.2
   ATP + FMN + H+ => diphosphate + FAD  (cytoplasm)
   Genes: FAD1

Subsystem: Riboflavin metabolism